Lipid IV(A) biosynthesis in Botrimarina hoheduenensis

Class: Glycolipid biosynthesis. Proteins placed by automatic annotation (unreviewed entries).

Sub-pathway: lipid IV(A) from (3R)-3-hydroxytetradecanoyl-[acyl-carrier-protein] and UDP-N-acetyl-alpha-D-glucosamine
Step 2 of 6: UDP-3-O-acyl-N-acetylglucosamine deacetylase (EC 3.5.1.108). Genes: lpxC (Pla111_04070, A0A5C5WFU4)
  a UDP-3-O-[(3R)-3-hydroxyacyl]-N-acetyl-alpha-D-glucosamine + H2O = a UDP-3-O-[(3R)-3-hydroxyacyl]-alpha-D-glucosamine + acetate [RHEA:67816]
Step 6 of 6: tetraacyldisaccharide 4'-kinase (EC 2.7.1.130). Genes: lpxK (Pla111_27670, A0A5C5VY47)
  a lipid A disaccharide + ATP = a lipid IVA + ADP + H(+) [RHEA:67840]
